Galactose metabolism - Fundicoccus culcitae
KEGG pathway fct00052
Organism: Fundicoccus culcitae (Prokaryotes > Bacteria > Bacilli > Fundicoccus)
Projected from a reference pathway through KEGG orthologs, so not all of it need apply to this organism.
Class: Metabolism > Carbohydrate metabolism

Galactose degradation, Leloir pathway, galactose => alpha-D-glucose-1P (module M00632, complete in this genome)
(1) D-Galactose <=> alpha-D-Galactose (R10619, EC 5.1.3.3). Catalysed by aldose 1-epimerase: NRE15_02035.
(2) alpha-D-Galactose => alpha-D-Galactose 1-phosphate. ATP + alpha-D-Galactose <=> ADP + alpha-D-Galactose 1-phosphate (R01092, EC 2.7.1.6). Catalysed by galactokinase: NRE15_02040, NRE15_12070.
(3) alpha-D-Galactose 1-phosphate + UDP-glucose <=> UDP-alpha-D-galactose + D-Glucose 1-phosphate. UDP-glucose + alpha-D-Galactose 1-phosphate <=> D-Glucose 1-phosphate + UDP-alpha-D-galactose (R00955, EC 2.7.7.12). Catalysed by UDPglucose--hexose-1-phosphate uridylyltransferase: galT (NRE15_02045).
(4) UDP-alpha-D-galactose <=> UDP-glucose. UDP-glucose <=> UDP-alpha-D-galactose (R00291, EC 5.1.3.2). Catalysed by UDP-glucose 4-epimerase: galE (NRE15_13320).

Further reactions
* D-Tagatose 6-phosphate <=> D-Tagatose 1,6-bisphosphate. D-Tagatose 6-phosphate + ATP <=> D-Tagatose 1,6-bisphosphate + ADP (R03236, EC 2.7.1.11). Catalysed by 6-phosphofructokinase 1: pfkA (NRE15_02580).
* D-Tagatose 1,6-bisphosphate <=> Glycerone phosphate + D-Glyceraldehyde 3-phosphate (R01069, EC 4.1.2.40). Catalysed by tagatose 1,6-diphosphate aldolase: lacD (NRE15_03150).
* D-Tagatose 6-phosphate <=> D-Tagatose 1,6-bisphosphate. CTP + D-Tagatose 6-phosphate <=> CDP + D-Tagatose 1,6-bisphosphate (R03237, EC 2.7.1.11). Catalysed by 6-phosphofructokinase 1: pfkA.
* D-Tagatose 6-phosphate <=> D-Tagatose 1,6-bisphosphate. UTP + D-Tagatose 6-phosphate <=> UDP + D-Tagatose 1,6-bisphosphate (R03238, EC 2.7.1.11). Catalysed by 6-phosphofructokinase 1: pfkA.
* D-Tagatose 6-phosphate <=> D-Tagatose 1,6-bisphosphate. ITP + D-Tagatose 6-phosphate <=> IDP + D-Tagatose 1,6-bisphosphate (R03239, EC 2.7.1.11). Catalysed by 6-phosphofructokinase 1: pfkA.
* D-Galactose <=> D-Tagatose (R13545, EC 5.3.1.4). Catalysed by L-arabinose isomerase: araA (NRE15_07055).
* Lactose => alpha-D-Glucose + D-Galactose. Lactose + H2O <=> alpha-D-Glucose + D-Galactose (R01678, EC 3.2.1.23). Catalysed by beta-galactosidase: NRE15_03695, NRE15_06535.
* alpha-D-Glucose <=> alpha-D-Glucose 6-phosphate. ATP + alpha-D-Glucose <=> ADP + alpha-D-Glucose 6-phosphate (R01786, EC 2.7.1.2). Catalysed by glucokinase: NRE15_02710, NRE15_09380, NRE15_13130.
* Galactan => D-Galactose. Galactan + H2O <=> D-Galactose + Galactan (R01105, EC 3.2.1.23). Catalysed by beta-galactosidase: NRE15_03695, NRE15_06535; beta-galactosidase: NRE15_05580.
* alpha-D-Galactosyl-(1->3)-1D-myo-inositol <=> D-Galactose + myo-Inositol. alpha-D-Galactosyl-(1->3)-1D-myo-inositol + H2O <=> myo-Inositol + D-Galactose (R01194, EC 3.2.1.22). Catalysed by alpha-galactosidase: NRE15_03705, NRE15_05500.
* Raffinose => Sucrose. Raffinose + H2O <=> D-Galactose + Sucrose (R01103, EC 3.2.1.22). Catalysed by alpha-galactosidase: NRE15_03705, NRE15_05500.
* Sucrose => D-Glucose + D-Fructose. Sucrose + H2O <=> D-Fructose + D-Glucose (R00801, EC 3.2.1.26). Catalysed by beta-fructofuranosidase: NRE15_11555.
* Raffinose => Melibiose. Raffinose + H2O <=> Melibiose + D-Fructose (R02410, EC 3.2.1.26). Catalysed by beta-fructofuranosidase: NRE15_11555.
* Melibiose => D-Galactose + D-Glucose. Melibiose + H2O <=> D-Galactose + D-Glucose (R01101, EC 3.2.1.22). Catalysed by alpha-galactosidase: NRE15_03705, NRE15_05500.
* Stachyose => D-Galactose + Raffinose. Stachyose + H2O <=> Raffinose + D-Galactose (R03634, EC 3.2.1.22). Catalysed by alpha-galactosidase: NRE15_03705, NRE15_05500.
* Stachyose => D-Gal alpha 1->6D-Gal alpha 1->6D-Glucose. Stachyose + H2O <=> D-Gal alpha 1->6D-Gal alpha 1->6D-Glucose + D-Fructose (R03635, EC 3.2.1.26). Catalysed by beta-fructofuranosidase: NRE15_11555.
* D-Gal alpha 1->6D-Gal alpha 1->6D-Glucose => Melibiose + D-Galactose. D-Gal alpha 1->6D-Gal alpha 1->6D-Glucose + H2O <=> D-Galactose + Melibiose (R05549, EC 3.2.1.22). Catalysed by alpha-galactosidase: NRE15_03705, NRE15_05500.
* D-Glucose 1-phosphate <=> UDP-glucose. UTP + D-Glucose 1-phosphate <=> Diphosphate + UDP-glucose (R00289, EC 2.7.7.9). Catalysed by UTP--glucose-1-phosphate uridylyltransferase: NRE15_07350, galU (NRE15_13290).
* D-Glucose 1-phosphate <=> alpha-D-Glucose 6-phosphate (R00959, EC 5.4.2.2). Catalysed by phosphoglucomutase: NRE15_05635, NRE15_08295.
* 3-beta-D-Galactosyl-sn-glycerol <=> Glycerol + D-Galactose. 3-beta-D-Galactosyl-sn-glycerol + H2O <=> D-Galactose + Glycerol (R01104, EC 3.2.1.22). Catalysed by alpha-galactosidase: NRE15_03705, NRE15_05500.
* Epimelibiose <=> D-Mannose + D-Galactose. Epimelibiose + H2O <=> D-Mannose + D-Galactose (R01329, EC 3.2.1.22). Catalysed by alpha-galactosidase: NRE15_03705, NRE15_05500.
* Melibiitol <=> D-Sorbitol + D-Galactose. Melibiitol + H2O <=> D-Sorbitol + D-Galactose (R02926, EC 3.2.1.22). Catalysed by alpha-galactosidase: NRE15_03705, NRE15_05500.
* D-Galactosamine 6-phosphate => D-Tagatose 6-phosphate. D-Galactosamine 6-phosphate + H2O <=> D-Tagatose 6-phosphate + Ammonia (R08365, EC 3.5.99.-). Catalysed by D-galactosamine 6-phosphate deaminase/isomerase: NRE15_03145.

Modules complete in this genome
* Galactose degradation, Leloir pathway, galactose => alpha-D-glucose-1P (M00632)
* UDP-Gal biosynthesis, Gal => UDP-Gal (M00554)
